A KEGG organism pathway
Organism: Cedecea lapagei (Prokaryotes > Bacteria > Enterobacteria > Cedecea)
Genes are placed on KEGG's reference pathway by orthology. The organism may not use every step.

Reactions:
  5-Fluoromuconolactone => 2-Maleylacetate. 5-Fluoromuconolactone + H2O <=> 2-Maleylacetate + Hydrofluoric acid (R08120, EC 3.1.1.45). Catalysed by carboxymethylenebutenolidase: clcD (NCTC11466_04398).
  4-Fluoromuconolactone => 2-Maleylacetate. 4-Fluoromuconolactone + H2O <=> 2-Maleylacetate + Hydrofluoric acid (R08121, EC 3.1.1.45). Catalysed by carboxymethylenebutenolidase: clcD.

The pathway described above: Fluorobenzoate degradation - Cedecea lapagei
KEGG pathway clap00364
Class: Metabolism > Xenobiotics biodegradation and metabolism
